1-deoxy-D-xylulose 5-phosphate biosynthesis in Anoxybacillus pushchinoensis

Class: Metabolic intermediate biosynthesis. Proteins placed by automatic annotation (unreviewed entries).

Sub-pathway: 1-deoxy-D-xylulose 5-phosphate from D-glyceraldehyde 3-phosphate and pyruvate
Step 1 of 1: 1-deoxy-D-xylulose-5-phosphate synthase (EC 2.2.1.7). Genes: dxs (SAMN05216169_10059, A0A1I0SQI5)
  D-glyceraldehyde 3-phosphate + pyruvate + H(+) = 1-deoxy-D-xylulose 5-phosphate + CO2 [RHEA:12605]
